Reactions with no subsystem in Henningerozyma blattae (part 19 of 20)
Subsystem of ecModel_batch_curated (Yeast-Species-GEMs, ec_Tetrapisispora_blattae_GEM), a genome-scale metabolic model of Henningerozyma blattae. It holds 3507 reactions and 612 genes.

- 1-acylglycerophosphocholine (16:1) [endoplasmic reticulum membrane] => 1-acylglycerophosphocholine (16:1) [lipid particle]. 1-acylglycerophosphocholine (16:1) transport, ER membrane-lipid particle, no gene assigned.
- 1-acylglycerophosphocholine (16:1) [lipid particle] => 1-acylglycerophosphocholine (16:1) [endoplasmic reticulum membrane]. 1-acylglycerophosphocholine (16:1) transport, ER membrane-lipid particle (reversible), no gene assigned.
- 1-acylglycerophosphocholine (18:0) [endoplasmic reticulum membrane] => 1-acylglycerophosphocholine (18:0) [lipid particle]. 1-acylglycerophosphocholine (18:0) transport, ER membrane-lipid particle, no gene assigned.
- 1-acylglycerophosphocholine (18:0) [lipid particle] => 1-acylglycerophosphocholine (18:0) [endoplasmic reticulum membrane]. 1-acylglycerophosphocholine (18:0) transport, ER membrane-lipid particle (reversible), no gene assigned.
- 1-acylglycerophosphocholine (18:1) [endoplasmic reticulum membrane] => 1-acylglycerophosphocholine (18:1) [lipid particle]. 1-acylglycerophosphocholine (18:1) transport, ER membrane-lipid particle, no gene assigned.
- 1-acylglycerophosphocholine (18:1) [lipid particle] => 1-acylglycerophosphocholine (18:1) [endoplasmic reticulum membrane]. 1-acylglycerophosphocholine (18:1) transport, ER membrane-lipid particle (reversible), no gene assigned.
- 1-acylglycerophosphoethanolamine (16:0) [endoplasmic reticulum membrane] => 1-acylglycerophosphoethanolamine (16:0) [lipid particle]. 1-acylglycerophosphoethanolamine (16:0) transport, ER membrane-lipid particle, no gene assigned.
- 1-acylglycerophosphoethanolamine (16:0) [lipid particle] => 1-acylglycerophosphoethanolamine (16:0) [endoplasmic reticulum membrane]. 1-acylglycerophosphoethanolamine (16:0) transport, ER membrane-lipid particle (reversible), no gene assigned.
- 1-acylglycerophosphoethanolamine (16:1) [endoplasmic reticulum membrane] => 1-acylglycerophosphoethanolamine (16:1) [lipid particle]. 1-acylglycerophosphoethanolamine (16:1) transport, ER membrane-lipid particle, no gene assigned.
- 1-acylglycerophosphoethanolamine (16:1) [lipid particle] => 1-acylglycerophosphoethanolamine (16:1) [endoplasmic reticulum membrane]. 1-acylglycerophosphoethanolamine (16:1) transport, ER membrane-lipid particle (reversible), no gene assigned.
- 1-acylglycerophosphoethanolamine (18:0) [endoplasmic reticulum membrane] => 1-acylglycerophosphoethanolamine (18:0) [lipid particle]. 1-acylglycerophosphoethanolamine (18:0) transport, ER membrane-lipid particle, no gene assigned.
- 1-acylglycerophosphoethanolamine (18:0) [lipid particle] => 1-acylglycerophosphoethanolamine (18:0) [endoplasmic reticulum membrane]. 1-acylglycerophosphoethanolamine (18:0) transport, ER membrane-lipid particle (reversible), no gene assigned.
- 1-acylglycerophosphoethanolamine (18:1) [endoplasmic reticulum membrane] => 1-acylglycerophosphoethanolamine (18:1) [lipid particle]. 1-acylglycerophosphoethanolamine (18:1) transport, ER membrane-lipid particle, no gene assigned.
- 1-acylglycerophosphoethanolamine (18:1) [lipid particle] => 1-acylglycerophosphoethanolamine (18:1) [endoplasmic reticulum membrane]. 1-acylglycerophosphoethanolamine (18:1) transport, ER membrane-lipid particle (reversible), no gene assigned.
- 0.527012 Ala-tRNA(Ala) + 0.184592 Arg-tRNA(Arg) + 0.11682 Asn-tRNA(Asn) + 0.341731 Asp-tRNA(Asp) + 0.00758126 Cys-tRNA(Cys) + 0.12107 Gln-tRNA(Gln) + 0.34667 Glu-tRNA(Glu) + 0.333575 Gly-tRNA(Gly) + 0.0761572 His-tRNA(His) + 0.22135 Ile-tRNA(Ile) + 0.340467 Leu-tRNA(Leu) + 0.328751 Lys-tRNA(Lys) + 0.0582379 Met-tRNA(Met) + 0.153808 Phe-tRNA(Phe) + 0.189187 Pro-tRNA(Pro) + 0.212964 Ser-tRNA(Ser) + 0.219857 Thr-tRNA(Thr) + 0.0326224 Trp-tRNA(Trp) + 0.117165 Tyr-tRNA(Tyr) + 0.30394 Val-tRNA(Val) => 0.527012 tRNA(Ala) + 0.184592 tRNA(Arg) + 0.11682 tRNA(Asn) + 0.341731 tRNA(Asp) + 0.00758126 tRNA(Cys) + 0.12107 tRNA(Gln) + 0.34667 tRNA(Glu) + 0.333575 tRNA(Gly) + 0.0761572 tRNA(His) + 0.22135 tRNA(Ile) + 0.340467 tRNA(Leu) + 0.328751 tRNA(Lys) + 0.0582379 tRNA(Met) + 0.153808 tRNA(Phe) + 0.189187 tRNA(Pro) + 0.212964 tRNA(Ser) + 0.219857 tRNA(Thr) + 0.0326224 tRNA(Trp) + 0.117165 tRNA(Tyr) + 0.30394 tRNA(Val) + protein in the cytoplasm. protein pseudoreaction, no gene assigned.
- H+ + tRNA(Arg) + L-Arginyl-protein => Arg-tRNA(Arg) + Protein in the cytoplasm. L-arginyl-tRNA(Arg):protein arginyltransferase (reversible) (EC 2.3.2.8), encoded by I2H1G1_TETBL. NOTES: added after new annotation (PR #142)
- Arg-tRNA(Arg) + Protein => H+ + tRNA(Arg) + L-Arginyl-protein in the cytoplasm. L-arginyl-tRNA(Arg):protein arginyltransferase (EC 2.3.2.8), encoded by I2H1G1_TETBL. NOTES: added after new annotation (PR #142)
- (R)-acetoin + NAD => H+ + NADH + diacetyl in the cytoplasm. (R)-Acetoin:NAD+ oxidoreductase (EC 1.1.1.303), encoded by I2GVS3_TETBL. NOTES: added after new annotation (PR #142)
- H+ + NADH + diacetyl => (R)-acetoin + NAD in the cytoplasm. (R)-Acetoin:NAD+ oxidoreductase (reversible) (EC 1.1.1.303), encoded by I2GVS3_TETBL. NOTES: added after new annotation (PR #142)
- (R)-acetoin [cytoplasm] + H+ [cytoplasm] => H+ [nucleus] + (R)-acetoin [nucleus]. (R)-acetoin transport, no gene assigned. NOTES: added after Gapfilling (PR #185); MNXR95426
- NAD [nucleus] + (R)-acetoin [nucleus] => H+ [cytoplasm] + diacetyl [nucleus] + NADH [nucleus]. Probable diacetyl reductase [(R)-acetoin forming] 2 (EC 1.1.1.303), encoded by I2GVS3_TETBL. NOTES: added after new annotation (PR #142)
- H+ [cytoplasm] + diacetyl [nucleus] + NADH [nucleus] => NAD [nucleus] + (R)-acetoin [nucleus]. Probable diacetyl reductase [(R)-acetoin forming] 2 (EC 1.1.1.303) (reversible), encoded by I2GVS3_TETBL. NOTES: added after new annotation (PR #142)
- H+ [nucleus] + (R)-acetoin [nucleus] => (R)-acetoin [cytoplasm] + H+ [cytoplasm]. (R)-acetoin transport (reversible), no gene assigned. NOTES: added after Gapfilling (PR #185); MNXR95426
- (R)-acetoin + CoA + NAD => acetaldehyde + acetyl-CoA + H+ + NADH in the cytoplasm. acetyl-CoA:acetoin O-acetyltransferase (EC 2.3.1.190), no gene assigned. NOTES: added after Gapfilling;
- H2O + ADP-D-ribose 1''-phosphate => phosphate + ADP-ribose in the cytoplasm. ADP-ribose 1''-phosphate phosphatase (EC 3.1.3.84) (EC 3.2.2.-) ([Protein ADP-ribosylglutamate] hydrolase), encoded by I2GZ38_TETBL. NOTES: added after new annotation (PR #142)
- H2O + ADP-ribose => AMP + 2 H+ + D-ribofuranose 5-phosphate in the cytoplasm. ADP-ribose pyrophosphatase (EC 3.6.1.13) (ADP-ribose diphosphatase) (ADP-ribose phosphohydrolase) (Adenosine diphosphoribose pyrophosphatase) (ADPR-PPase), encoded by I2H5L2_TETBL. NOTES: added after new annotation (PR #142)
- AMP + 2 H+ + D-ribofuranose 5-phosphate => H2O + ADP-ribose in the cytoplasm. ADP-ribose pyrophosphatase (EC 3.6.1.13) (ADP-ribose diphosphatase) (ADP-ribose phosphohydrolase) (Adenosine diphosphoribose pyrophosphatase) (ADPR-PPase) (reversible), encoded by I2H5L2_TETBL. NOTES: added after new annotation (PR #142)
- ADP-ribose [cytoplasm] => ADP-ribose [nucleus]. ADP-ribose transport, no gene assigned. NOTES: added after Gapfilling (PR #185); MNXR95481
- ADP-ribose [nucleus] => ADP-ribose [cytoplasm]. ADP-ribose transport (reversible), no gene assigned. NOTES: added after Gapfilling (PR #185); MNXR95481
- phosphate + ADP-ribose => H2O + ADP-D-ribose 1''-phosphate in the cytoplasm. ADP-ribose 1''-phosphate phosphatase (EC 3.1.3.84) (EC 3.2.2.-) ([Protein ADP-ribosylglutamate] hydrolase) (reversible), encoded by I2GZ38_TETBL. NOTES: added after new annotation (PR #142)
- ATP + CoA + Oxalate => AMP + diphosphate + Oxalyl-CoA in the peroxisome. oxalate:CoA ligase (AMP-forming) (EC 6.-.-.-), encoded by I2GXC9_TETBL. NOTES: added after new annotation (PR #142)
- AMP + diphosphate + Oxalyl-CoA => ATP + CoA + Oxalate in the peroxisome. oxalate:CoA ligase (AMP-forming) (reversible) (EC 6.-.-.-), encoded by I2GXC9_TETBL. NOTES: added after new annotation (PR #142)
- D-fructose [cytoplasm] => D-fructose [vacuole]. Probable metabolite transport protein YBR241C, encoded by I2GYU8_TETBL. NOTES: added after new annotation (PR #142)
- D-fructose [vacuole] => D-fructose [cytoplasm]. Probable metabolite transport protein YBR241C (reversible), encoded by I2GYU8_TETBL. NOTES: added after new annotation (PR #142)
- D-galactose [cytoplasm] => D-galactose [vacuole]. Probable metabolite transport protein YBR241C, encoded by I2GYU8_TETBL. NOTES: added after new annotation (PR #142)
- D-galactose [vacuole] => D-galactose [cytoplasm]. Probable metabolite transport protein YBR241C (reversible), encoded by I2GYU8_TETBL. NOTES: added after new annotation (PR #142)
- cholesterol [endoplasmic reticulum] => cholesterol [endoplasmic reticulum membrane]. Probable ATP-dependent permease, encoded by I2H3H9_TETBL. NOTES: added after new annotation (PR #142)
- cholesterol [endoplasmic reticulum membrane] => cholesterol [endoplasmic reticulum]. Probable ATP-dependent permease (reversible), encoded by I2H3H9_TETBL. NOTES: added after new annotation (PR #142)
- NAD + 3-chlorobenzyl alcohol => H+ + NADH + 3-chlorobenzaldehyde in the cytoplasm. Putative aryl-alcohol dehydrogenase AAD3 (EC 1.1.1.-), encoded by I2H6P1_TETBL or I2H6Q6_TETBL or Tetrapisispora_blattae@Seq_3209 or I2H0C6_TETBL or I2H5A1_TETBL. NOTES: added after new annotation (PR #142)
- H+ + NADH + 3-chlorobenzaldehyde => NAD + 3-chlorobenzyl alcohol in the cytoplasm. Putative aryl-alcohol dehydrogenase AAD3 (EC 1.1.1.-) (reversible), encoded by I2H6P1_TETBL or I2H6Q6_TETBL or Tetrapisispora_blattae@Seq_3209 or I2H0C6_TETBL or I2H5A1_TETBL. NOTES: added after new annotation (PR #142)
- NAD + 3-hydroxybenzyl alcohol => H+ + NADH + 3-hydroxybenzaldehyde in the cytoplasm. Putative aryl-alcohol dehydrogenase AAD3 (EC 1.1.1.-), encoded by I2H6P1_TETBL or I2H6Q6_TETBL or Tetrapisispora_blattae@Seq_3209 or I2H0C6_TETBL or I2H5A1_TETBL. NOTES: added after new annotation (PR #142)
- H+ + NADH + 3-hydroxybenzaldehyde => NAD + 3-hydroxybenzyl alcohol in the cytoplasm. Putative aryl-alcohol dehydrogenase AAD3 (EC 1.1.1.-) (reversible), encoded by I2H6P1_TETBL or I2H6Q6_TETBL or Tetrapisispora_blattae@Seq_3209 or I2H0C6_TETBL or I2H5A1_TETBL. NOTES: added after new annotation (PR #142)
- NAD + 3-methylbenzyl alcohol => H+ + NADH + 3-methylbenzaldehyde in the cytoplasm. Putative aryl-alcohol dehydrogenase AAD3 (EC 1.1.1.-), encoded by I2H6P1_TETBL or I2H6Q6_TETBL or Tetrapisispora_blattae@Seq_3209 or I2H0C6_TETBL or I2H5A1_TETBL. NOTES: added after new annotation (PR #142)
- H+ + NADH + 3-methylbenzaldehyde => NAD + 3-methylbenzyl alcohol in the cytoplasm. Putative aryl-alcohol dehydrogenase AAD3 (EC 1.1.1.-) (reversible), encoded by I2H6P1_TETBL or I2H6Q6_TETBL or Tetrapisispora_blattae@Seq_3209 or I2H0C6_TETBL or I2H5A1_TETBL. NOTES: added after new annotation (PR #142)
- NAD + 4-isopropylbenzyl alcohol => H+ + NADH + p-cumic aldehyde in the cytoplasm. Putative aryl-alcohol dehydrogenase AAD3 (EC 1.1.1.-), encoded by I2H6P1_TETBL or I2H6Q6_TETBL or Tetrapisispora_blattae@Seq_3209 or I2H0C6_TETBL or I2H5A1_TETBL. NOTES: added after new annotation (PR #142)
- H+ + NADH + p-cumic aldehyde => NAD + 4-isopropylbenzyl alcohol in the cytoplasm. Putative aryl-alcohol dehydrogenase AAD3 (EC 1.1.1.-) (reversible), encoded by I2H6P1_TETBL or I2H6Q6_TETBL or Tetrapisispora_blattae@Seq_3209 or I2H0C6_TETBL or I2H5A1_TETBL. NOTES: added after new annotation (PR #142)
- NAD + 4-methylbenzyl alcohol => H+ + NADH + 4-methylbenzaldehyde in the cytoplasm. Putative aryl-alcohol dehydrogenase AAD3 (EC 1.1.1.-), encoded by I2H6P1_TETBL or I2H6Q6_TETBL or Tetrapisispora_blattae@Seq_3209 or I2H0C6_TETBL or I2H5A1_TETBL. NOTES: added after new annotation (PR #142)
- H+ + NADH + 4-methylbenzaldehyde => NAD + 4-methylbenzyl alcohol in the cytoplasm. Putative aryl-alcohol dehydrogenase AAD3 (EC 1.1.1.-) (reversible), encoded by I2H6P1_TETBL or I2H6Q6_TETBL or Tetrapisispora_blattae@Seq_3209 or I2H0C6_TETBL or I2H5A1_TETBL. NOTES: added after new annotation (PR #142)
- NAD + benzyl alcohol => H+ + NADH + benzaldehyde in the cytoplasm. Benzyl alcohol:NAD+ oxidoreductase (EC 1.1.1.-), encoded by I2H6P1_TETBL or I2H6Q6_TETBL or Tetrapisispora_blattae@Seq_3209 or I2H0C6_TETBL or I2H5A1_TETBL. NOTES: added after new annotation (PR #142)
- H+ + NADH + benzaldehyde => NAD + benzyl alcohol in the cytoplasm. Benzyl alcohol:NAD+ oxidoreductase (reversible) (EC 1.1.1.-), encoded by I2H6P1_TETBL or I2H6Q6_TETBL or Tetrapisispora_blattae@Seq_3209 or I2H0C6_TETBL or I2H5A1_TETBL. NOTES: added after new annotation (PR #142)
- H2O + 2-deoxy-D-glucose 6-phosphate => phosphate + 2-deoxy-D-glucose in the cytoplasm. 2-Deoxy-D-glucose 6-phosphate phosphohydrolase (EC 3.1.3.68), encoded by I2GXF6_TETBL or I2H9T5_TETBL or I2H174_TETBL. NOTES: added after new annotation (PR #142)
- phosphate + 2-deoxy-D-glucose => H2O + 2-deoxy-D-glucose 6-phosphate in the cytoplasm. 2-Deoxy-D-glucose 6-phosphate phosphohydrolase (reversible) (EC 3.1.3.68), encoded by I2GXF6_TETBL or I2H9T5_TETBL or I2H174_TETBL. NOTES: added after new annotation (PR #142)
- Zn(2+) [cytoplasm] => Zn(2+) [endoplasmic reticulum]. Zinc transporter YKE4, encoded by I2H3L3_TETBL. NOTES: added after new annotation (PR #142)
- Zn(2+) [endoplasmic reticulum] => Zn(2+) [cytoplasm]. Zinc transporter YKE4 (reversible), encoded by I2H3L3_TETBL. NOTES: added after new annotation (PR #142)
- H+ [cytoplasm] + Zn(2+) [cytoplasm] => H+ [extracellular] + Zn(2+) [extracellular]. Zn(2+) transport (reversible), encoded by I2H7R2_TETBL or I2H5X7_TETBL. NOTES:added for BiomassUpdate (PR #174)
- H+ [extracellular] + Zn(2+) [extracellular] => H+ [cytoplasm] + Zn(2+) [cytoplasm]. Zn(2+) transport, encoded by I2H7R2_TETBL or I2H5X7_TETBL. NOTES:added for BiomassUpdate (PR #174)
- Zn(2+) [mitochondrion] => Zn(2+) [vacuole]. Zinc transporter YKE4, encoded by I2H2H8_TETBL. NOTES: added after new annotation (PR #142)
- Zn(2+) [vacuole] => Zn(2+) [mitochondrion]. Zinc transporter YKE4 (reversible), encoded by I2H2H8_TETBL. NOTES: added after new annotation (PR #142)
- ATP [cytoplasm] + H2O [cytoplasm] + sterols [extracellular] => ADP [cytoplasm] + H+ [cytoplasm] + phosphate [cytoplasm] + sterols [cytoplasm]. Broad-range acid phosphatase DET1 (EC 3.1.3.-) (Decreased ergosterol transport protein 1), encoded by I2H909_TETBL or I2H5J5_TETBL. NOTES: added after new annotation (PR #142)
- ADP [cytoplasm] + H+ [cytoplasm] + phosphate [cytoplasm] + sterols [cytoplasm] => ATP [cytoplasm] + H2O [cytoplasm] + sterols [extracellular]. Broad-range acid phosphatase DET1 (EC 3.1.3.-) (Decreased ergosterol transport protein 1) (reversible), encoded by I2H909_TETBL or I2H5J5_TETBL. NOTES: added after new annotation (PR #142)
- Acyl-CoA + 1-acyl-sn-glycerol 3-phosphate => CoA + 1,2-diacyl-sn-glycerol 3-phosphate in the endoplasmic reticulum. acyl-CoA:sn-glycerol-3-phosphate 1-O-acyltransferase (EC 2.3.1.51), encoded by I2H7S5_TETBL or I2H1S7_TETBL. NOTES: added after new annotation (PR #142)
- CoA + 1,2-diacyl-sn-glycerol 3-phosphate => Acyl-CoA + 1-acyl-sn-glycerol 3-phosphate in the endoplasmic reticulum. acyl-CoA:sn-glycerol-3-phosphate 1-O-acyltransferase (reversible) (EC 2.3.1.51), encoded by I2H7S5_TETBL or I2H1S7_TETBL. NOTES: added after new annotation (PR #142)
- H+ + H2O + 8-oxo-dGTP => diphosphate + 8-oxo-dGMP in the peroxisome. 8-oxo-dGTP diphosphohydrolase (EC 3.6.1.55), encoded by I2GVR5_TETBL. NOTES: added after new annotation (PR #142)
- diphosphate + 8-oxo-dGMP => H+ + H2O + 8-oxo-dGTP in the peroxisome. 8-oxo-dGTP diphosphohydrolase (reversible) (EC 3.6.1.55), encoded by I2GVR5_TETBL. NOTES: added after new annotation (PR #142)
- D-glyceraldehyde + H2O + NAD => 2 H+ + NADH + D-Glycerate in the cytoplasm. D-Glyceraldehyde:NAD+ oxidoreductase (EC 1.2.1.3), encoded by I2H8M2_TETBL. NOTES: added after new annotation (PR #142)
- 2 H+ + NADH + D-Glycerate => D-glyceraldehyde + H2O + NAD in the cytoplasm. D-Glyceraldehyde:NAD+ oxidoreductase (reversible) (EC 1.2.1.3), encoded by I2H8M2_TETBL. NOTES: added after new annotation (PR #142)
- H2O + NAD + 2-Propynal => 2 H+ + NADH + Propynoate in the cytoplasm. 2-Propyn-1-al:NAD+ oxidoreductase (EC 1.2.1.3), encoded by I2H8M2_TETBL. NOTES: added after new annotation (PR #142)
- 2 H+ + NADH + Propynoate => H2O + NAD + 2-Propynal in the cytoplasm. 2-Propyn-1-al:NAD+ oxidoreductase (reversible) (EC 1.2.1.3), encoded by I2H8M2_TETBL. NOTES: added after new annotation (PR #142)
- 2 H2O + NAD + D-Glucuronolactone => 3 H+ + NADH + D-Glucarate in the cytoplasm. D-Glucuronolactone:NAD+ oxidoreductase (EC 1.2.1.3), encoded by I2H8M2_TETBL. NOTES: added after new annotation (PR #142)
- 3 H+ + NADH + D-Glucarate => 2 H2O + NAD + D-Glucuronolactone in the cytoplasm. D-Glucuronolactone:NAD+ oxidoreductase (reversible) (EC 1.2.1.3), encoded by I2H8M2_TETBL. NOTES: added after new annotation (PR #142)
- H2O + NAD + 4-Trimethylammoniobutanal => H+ + NADH + 4-Trimethylammoniobutanoate in the cytoplasm. 4-Trimethylammoniobutanal:NAD+ 1-oxidoreductase; 4-Trimethylammoniobutanal:NAD+ oxidoreductase (EC 1.2.1.3), encoded by I2H8M2_TETBL. NOTES: added after new annotation (PR #142)
- H+ + NADH + 4-Trimethylammoniobutanoate => H2O + NAD + 4-Trimethylammoniobutanal in the cytoplasm. 4-Trimethylammoniobutanal:NAD+ 1-oxidoreductase; 4-Trimethylammoniobutanal:NAD+ oxidoreductase (reversible) (EC 1.2.1.3), encoded by I2H8M2_TETBL. NOTES: added after new annotation (PR #142)
- H2O + NAD + (S)-Methylmalonate semialdehyde => 2 H+ + NADH + Methylmalonate in the cytoplasm. (S)-Methylmalonate semialdehyde:NAD+ oxidoreductase (EC 1.2.1.3), encoded by I2H8M2_TETBL. NOTES: added after new annotation (PR #142)
- 2 H+ + NADH + Methylmalonate => H2O + NAD + (S)-Methylmalonate semialdehyde in the cytoplasm. (S)-Methylmalonate semialdehyde:NAD+ oxidoreductase (reversible) (EC 1.2.1.3), encoded by I2H8M2_TETBL. NOTES: added after new annotation (PR #142)
- H2O + NAD + Imidazole-4-acetaldehyde => H+ + NADH + Imidazole-4-acetate in the cytoplasm. Imidazole acetaldehyde:NAD+ oxidoreductase (EC 1.2.1.3), encoded by I2H8M2_TETBL. NOTES: added after new annotation (PR #142)
- H+ + NADH + Imidazole-4-acetate => H2O + NAD + Imidazole-4-acetaldehyde in the cytoplasm. Imidazole acetaldehyde:NAD+ oxidoreductase (reversible) (EC 1.2.1.3), encoded by I2H8M2_TETBL. NOTES: added after new annotation (PR #142)
- H2O + NAD + 3alpha,7alpha-Dihydroxy-5beta-cholestan-26-al => 2 H+ + NADH + 3alpha,7alpha-Dihydroxy-5beta-cholestanate in the cytoplasm. 3alpha,7alpha-Dihydroxy-5beta-cholestan-26-al:NAD+ oxidoreductase (EC 1.2.1.3), encoded by I2H8M2_TETBL. NOTES: added after new annotation (PR #142)
- 2 H+ + NADH + 3alpha,7alpha-Dihydroxy-5beta-cholestanate => H2O + NAD + 3alpha,7alpha-Dihydroxy-5beta-cholestan-26-al in the cytoplasm. 3alpha,7alpha-Dihydroxy-5beta-cholestan-26-al:NAD+ oxidoreductase (reversible) (EC 1.2.1.3), encoded by I2H8M2_TETBL. NOTES: added after new annotation (PR #142)
- H2O + NAD + 5-Hydroxyindoleacetaldehyde => H+ + NADH + 5-Hydroxyindoleacetate in the cytoplasm. 5-Hydroxyindoleacetaldehyde:NAD+ oxidoreductase (EC 1.2.1.3), encoded by I2H8M2_TETBL. NOTES: added after new annotation (PR #142)
- H+ + NADH + 5-Hydroxyindoleacetate => H2O + NAD + 5-Hydroxyindoleacetaldehyde in the cytoplasm. 5-Hydroxyindoleacetaldehyde:NAD+ oxidoreductase (reversible) (EC 1.2.1.3), encoded by I2H8M2_TETBL. NOTES: added after new annotation (PR #142)
- H2O + NAD + N4-Acetylaminobutanal => 2 H+ + NADH + 4-Acetamidobutanoate in the cytoplasm. N4-Acetylaminobutanal:NAD+ oxidoreductase (EC 1.2.1.3), encoded by I2H8M2_TETBL. NOTES: added after new annotation (PR #142)
- 2 H+ + NADH + 4-Acetamidobutanoate => H2O + NAD + N4-Acetylaminobutanal in the cytoplasm. N4-Acetylaminobutanal:NAD+ oxidoreductase (reversible) (EC 1.2.1.3), encoded by I2H8M2_TETBL. NOTES: added after new annotation (PR #142)
- H2O + trans-3-Chloroallyl aldehyde => 2 H+ + trans-3-Chloroacrylic acid in the cytoplasm. Fatty aldehyde dehydrogenase HFD1 (EC 1.2.1.3), encoded by I2H8M2_TETBL. NOTES: added after new annotation (PR #142)
- 2 H+ + trans-3-Chloroacrylic acid => H2O + trans-3-Chloroallyl aldehyde in the cytoplasm. Fatty aldehyde dehydrogenase HFD1 (EC 1.2.1.3) (reversible), encoded by I2H8M2_TETBL. NOTES: added after new annotation (PR #142)
- H2O + cis-3-Chloroallyl aldehyde => 2 H+ + cis-3-Chloroacrylic acid in the cytoplasm. Fatty aldehyde dehydrogenase HFD1 (EC 1.2.1.3), encoded by I2H8M2_TETBL. NOTES: added after new annotation (PR #142)
- 2 H+ + cis-3-Chloroacrylic acid => H2O + cis-3-Chloroallyl aldehyde in the cytoplasm. Fatty aldehyde dehydrogenase HFD1 (EC 1.2.1.3) (reversible), encoded by I2H8M2_TETBL. NOTES: added after new annotation (PR #142)
- H2O + NAD + Chloroacetaldehyde => H+ + NADH + Chloroacetic acid in the cytoplasm. Chloroacetaldehyde:NAD+ oxidoreductase (EC 1.2.1.3), encoded by I2H8M2_TETBL. NOTES: added after new annotation (PR #142)
- H+ + NADH + Chloroacetic acid => H2O + NAD + Chloroacetaldehyde in the cytoplasm. Chloroacetaldehyde:NAD+ oxidoreductase (reversible) (EC 1.2.1.3), encoded by I2H8M2_TETBL. NOTES: added after new annotation (PR #142)
- H2O + NAD + Perillyl aldehyde => H+ + NADH + Perillic acid in the cytoplasm. Aldehyde:NAD+ oxidoreductase (EC 1.2.1.3), encoded by I2H8M2_TETBL. NOTES: added after new annotation (PR #142)
- H+ + NADH + Perillic acid => H2O + NAD + Perillyl aldehyde in the cytoplasm. Aldehyde:NAD+ oxidoreductase (reversible) (EC 1.2.1.3), encoded by I2H8M2_TETBL. NOTES: added after new annotation (PR #142)
- H2O + NAD + 2-trans,6-trans-Farnesal => H+ + NADH + Farnesoic acid in the cytoplasm. farnesal:NAD+ oxidoreductase (EC 1.2.1.3), encoded by I2H8M2_TETBL. NOTES: added after new annotation (PR #142)
- H+ + NADH + Farnesoic acid => H2O + NAD + 2-trans,6-trans-Farnesal in the cytoplasm. farnesal:NAD+ oxidoreductase (reversible) (EC 1.2.1.3), encoded by I2H8M2_TETBL. NOTES: added after new annotation (PR #142)
- Mg(2+) [cytoplasm] => Mg(2+) [mitochondrion]. Magnesium transporter MRS2, mitochondrial (RNA-splicing protein MRS2), encoded by I2H4D9_TETBL or I2H8D1_TETBL. NOTES: added after new annotation (PR #142)
- Mg(2+) [mitochondrion] => Mg(2+) [cytoplasm]. Magnesium transporter MRS2, mitochondrial (RNA-splicing protein MRS2) (reversible), encoded by I2H4D9_TETBL or I2H8D1_TETBL. NOTES: added after new annotation (PR #142)
- H+ [cytoplasm] + Mg(2+) [cytoplasm] => H+ [extracellular] + Mg(2+) [extracellular]. Mg(2+) transport (reversible), encoded by I2H907_TETBL or I2H0N4_TETBL or I2GZP0_TETBL or I2GW10_TETBL or I2H797_TETBL or I2GWS8_TETBL. NOTES:added for BiomassUpdate (PR #174)
- H+ [extracellular] + Mg(2+) [extracellular] => H+ [cytoplasm] + Mg(2+) [cytoplasm]. Mg(2+) transport, encoded by I2H907_TETBL or I2H0N4_TETBL or I2GZP0_TETBL or I2GW10_TETBL or I2H797_TETBL or I2GWS8_TETBL. NOTES:added for BiomassUpdate (PR #174)
- chitin + H2O => N-Acetyl-D-glucosamine in the cytoplasm. [1,4-(N-Acetyl-beta-D-glucosaminyl)]n glycanohydrolase (EC 3.2.1.14), encoded by I2GVC5_TETBL or I2H463_TETBL. NOTES: added after new annotation (PR #142)
- N-Acetyl-D-glucosamine => chitin + H2O in the cytoplasm. [1,4-(N-Acetyl-beta-D-glucosaminyl)]n glycanohydrolase (reversible) (EC 3.2.1.14), encoded by I2GVC5_TETBL or I2H463_TETBL. NOTES: added after new annotation (PR #142)
- ATP [cytoplasm] + H2O [cytoplasm] + Cu2(+) [cytoplasm] => ADP [cytoplasm] + H+ [cytoplasm] + phosphate [cytoplasm] + Cu2(+) [Golgi]. Copper-transporting ATPase (EC 3.6.3.54) (Cu(2+)-ATPase), encoded by I2GX88_TETBL. NOTES: added after new annotation (PR #142)
- ATP [mitochondrion] + H2O [mitochondrion] + porphyrin [mitochondrion] => ADP [mitochondrion] + H+ [mitochondrion] + phosphate [mitochondrion] + porphyrin [cytoplasm]. Iron-sulfur clusters transporter ATM1, mitochondrial, encoded by I2H289_TETBL. NOTES: added after new annotation (PR #142)
- ADP [mitochondrion] + H+ [mitochondrion] + phosphate [mitochondrion] + porphyrin [cytoplasm] => ATP [mitochondrion] + H2O [mitochondrion] + porphyrin [mitochondrion]. Iron-sulfur clusters transporter ATM1, mitochondrial (reversible), encoded by I2H289_TETBL. NOTES: added after new annotation (PR #142)
- glycerol 2-phosphate(2-) [extracellular] => glycerol 2-phosphate(2-) [cytoplasm]. glycerol 2-phosphate(2-) transport, no gene assigned. NOTES: added after the Biolog update (PR #149); bigg:EX_glyc2p_e;glycerol 2-phosphate(2-)_P Source
- H2O + glycerol 2-phosphate(2-) => glycerol + phosphate in the cytoplasm. Glycerol-2-phosphate phosphohydrolase (EC 3.1.3.19), no gene assigned. NOTES: added after the Biolog update (PR #149); rhea:13105;glycerol 2-phosphate(2-)_P Source
- glycerol 2-phosphate(2-) [cytoplasm] => glycerol 2-phosphate(2-) [extracellular]. glycerol 2-phosphate(2-) transport (reversible), no gene assigned. NOTES: added after the Biolog update (PR #149); bigg:EX_glyc2p_e;glycerol 2-phosphate(2-)_P Source
- H+ [extracellular] + O-phospho-L-threonine [extracellular] => H+ [cytoplasm] + O-phospho-L-threonine [cytoplasm]. L-Threonine phosphate transport in via proton symport, no gene assigned. NOTES: added after the Biolog update (PR #149); seed:rxn11407;O-phospho-L-threonine_P Source
- H2O + O-phospho-L-threonine => L-threonine + phosphate in the cytoplasm. acid phosphatase / phosphotransferase (EC 3.1.3.-), no gene assigned. NOTES: added after the Biolog update (PR #149); rhea:30579;O-phospho-L-threonine_P Source
- H+ [cytoplasm] + O-phospho-L-threonine [cytoplasm] => H+ [extracellular] + O-phospho-L-threonine [extracellular]. L-Threonine phosphate transport in via proton symport (reversible), no gene assigned. NOTES: added after the Biolog update (PR #149); seed:rxn11407;O-phospho-L-threonine_P Source
- H2O + guanosine 2'-monophosphate => guanosine + phosphate in the cytoplasm. alkaline phosphatase (EC 3.1.3.-), no gene assigned. NOTES: added after the Biolog update (PR #149); metacyc:RXN-14512;guanosine 2'-monophosphate_P Source
- H+ [extracellular] + guanosine 2'-monophosphate [extracellular] => H+ [cytoplasm] + guanosine 2'-monophosphate [cytoplasm]. Guanosine transport via proton symport, no gene assigned. NOTES: added after the Biolog update (PR #149); guanosine 2'-monophosphate_P Source
- H+ [cytoplasm] + guanosine 2'-monophosphate [cytoplasm] => H+ [extracellular] + guanosine 2'-monophosphate [extracellular]. Guanosine transport via proton symport (reversible), no gene assigned. NOTES: added after the Biolog update (PR #149); guanosine 2'-monophosphate_P Source
- H2O + 3'-GMP => guanosine + phosphate in the cytoplasm. Guanosine 3'-phosphate phosphohydrolase (EC 3.1.3.6), no gene assigned. NOTES: added after the Biolog update (PR #149); rhea:27862;3'-GMP_P Source
- H+ [extracellular] + 3'-GMP [extracellular] => H+ [cytoplasm] + 3'-GMP [cytoplasm]. Guanosine transport via proton symport(for 3'-GMP), no gene assigned. NOTES: added after the Biolog update (PR #149); 3'-GMP_P Source
- H+ [cytoplasm] + 3'-GMP [cytoplasm] => H+ [extracellular] + 3'-GMP [extracellular]. Guanosine transport via proton symport(for 3'-GMP) (reversible), no gene assigned. NOTES: added after the Biolog update (PR #149); 3'-GMP_P Source
- H+ [extracellular] + 2-phosphoglycolate [extracellular] => H+ [cytoplasm] + 2-phosphoglycolate [cytoplasm]. 2-Phosphoglycolate transport in/out via proton symport, no gene assigned. NOTES: added after the Biolog update (PR #149); seed:rxn05473;2-phosphoglycolate_P Source
- H+ [cytoplasm] + 2-phosphoglycolate [cytoplasm] => H+ [extracellular] + 2-phosphoglycolate [extracellular]. 2-Phosphoglycolate transport in/out via proton symport (reversible), no gene assigned. NOTES: added after the Biolog update (PR #149); seed:rxn05473;2-phosphoglycolate_P Source
- H2O + cysteamine S-phosphate => phosphate + cysteamine in the cytoplasm. alkaline phosphatase (EC 3.1.3.-), no gene assigned. NOTES: added after the Biolog update (PR #149); rhea:37251;cysteamine S-phosphate_P Source
- oxygen + cysteamine => H+ + hypotaurine in the cytoplasm. Cysteamine:oxygen oxidoreductase (EC 1.13.11.19), no gene assigned. NOTES: added after the Biolog update (PR #149); rhea:14409;cysteamine S-phosphate_P Source
- H2O + NAD + hypotaurine => H+ + NADH + taurine in the cytoplasm. hypotaurine:NAD+ oxidoreductase (EC 1.8.1.3), no gene assigned. NOTES: added after the Biolog update (PR #149); rhea:17385;cysteamine S-phosphate_P Source
- H+ [cytoplasm] + cysteamine [cytoplasm] => H+ [extracellular] + cysteamine [extracellular]. Cysteamine transport via proton antiport (reversible), no gene assigned. NOTES: added after the Biolog update (PR #149); seed:rxn12622;cysteamine S-phosphate_P Source
- H+ [extracellular] + cysteamine [extracellular] => H+ [cytoplasm] + cysteamine [cytoplasm]. Cysteamine transport via proton antiport, no gene assigned. NOTES: added after the Biolog update (PR #149); seed:rxn12622;cysteamine S-phosphate_P Source
- cysteamine S-phosphate [extracellular] => cysteamine S-phosphate [cytoplasm]. cysteamine S-phosphate transport via proton symport, no gene assigned. NOTES: added after the Biolog update (PR #149); cysteamine S-phosphate_P Source
- cysteamine S-phosphate [cytoplasm] => cysteamine S-phosphate [extracellular]. cysteamine S-phosphate transport via proton symport (reversible), no gene assigned. NOTES: added after the Biolog update (PR #149); cysteamine S-phosphate_P Source
- H2O + uridine 2'-phosphate => phosphate + uridine in the cytoplasm. alkaline phosphatase (EC 3.1.3.-), no gene assigned. NOTES: added after the Biolog update (PR #149); rhea:37355;uridine 2'-phosphate_P Source
- H+ [extracellular] + uridine 2'-phosphate [extracellular] => H+ [cytoplasm] + uridine 2'-phosphate [cytoplasm]. Uridine 2'-phosphate transport in via proton symport, no gene assigned. NOTES: added after the Biolog update (PR #149); seed:rxn11403;uridine 2'-phosphate_P Source
- H+ [cytoplasm] + uridine 2'-phosphate [cytoplasm] => H+ [extracellular] + uridine 2'-phosphate [extracellular]. Uridine 2'-phosphate transport in via proton symport (reversible), no gene assigned. NOTES: added after the Biolog update (PR #149); seed:rxn11403;uridine 2'-phosphate_P Source
- H2O + 3'-UMP => phosphate + uridine in the cytoplasm. Uridine 3'-monophosphate phosphohydrolase (EC 3.1.3.6), no gene assigned. NOTES: added after the Biolog update (PR #149); rhea:27890;3'-UMP_P Source
- H+ [extracellular] + 3'-UMP [extracellular] => H+ [cytoplasm] + 3'-UMP [cytoplasm]. 3'-UMP transport in via proton symport, no gene assigned. NOTES: added after the Biolog update (PR #149); seed:rxn05480;3'-UMP_P Source
- H+ [cytoplasm] + 3'-UMP [cytoplasm] => H+ [extracellular] + 3'-UMP [extracellular]. 3'-UMP transport in via proton symport (reversible), no gene assigned. NOTES: added after the Biolog update (PR #149); seed:rxn05480;3'-UMP_P Source
- H+ [extracellular] + Gly-Met [extracellular] => H+ [cytoplasm] + Gly-Met [cytoplasm]. Gly-Met transport via proton symport, encoded by I2GX48_TETBL or I2GYV5_TETBL or I2H471_TETBL. NOTES: added after the Biolog update (PR #149); seed:rxn12552;Gly-Met_N Source
- H+ [cytoplasm] + Gly-Met [cytoplasm] => H+ [vacuole] + Gly-Met [vacuole]. Gly-Met transport via proton symport, no gene assigned. NOTES: added after the Biolog update (PR #149); seed:rxn12552;Gly-Met_N Source
- H2O + Gly-Met => L-methionine + L-glycine in the vacuole. dipeptidase (EC 3.4.13.18), no gene assigned. NOTES: added after the Biolog update (PR #149); rhea:37323;Gly-Met_N Source
- H+ [vacuole] + Gly-Met [vacuole] => H+ [cytoplasm] + Gly-Met [cytoplasm]. Gly-Met transport via proton symport (reversible), no gene assigned. NOTES: added after the Biolog update (PR #149); seed:rxn12552;Gly-Met_N Source
- H+ [cytoplasm] + Gly-Met [cytoplasm] => H+ [extracellular] + Gly-Met [extracellular]. Gly-Met transport via proton symport (reversible), encoded by I2GX48_TETBL or I2GYV5_TETBL or I2H471_TETBL. NOTES: added after the Biolog update (PR #149); seed:rxn12552;Gly-Met_N Source
- N-phosphocreatine => phosphate + creatinine in the cytoplasm. R07420, no gene assigned. NOTES: added after the Biolog update (PR #149); seed:rxn05129;N-phosphocreatine_P Source
- H+ [cytoplasm] + creatinine [cytoplasm] => H+ [extracellular] + creatinine [extracellular]. creatinine transport (reversible), no gene assigned. NOTES: added after the Biolog update (PR #149); N-phosphocreatine_P Source
- H+ [extracellular] + creatinine [extracellular] => H+ [cytoplasm] + creatinine [cytoplasm]. creatinine transport, no gene assigned. NOTES: added after the Biolog update (PR #149); N-phosphocreatine_P Source
- H+ [extracellular] + N-phosphocreatine [extracellular] => H+ [cytoplasm] + N-phosphocreatine [cytoplasm]. N-phosphocreatine transport, no gene assigned. NOTES: added after the Biolog update (PR #149); N-phosphocreatine_P Source
- H+ [cytoplasm] + N-phosphocreatine [cytoplasm] => H+ [extracellular] + N-phosphocreatine [extracellular]. N-phosphocreatine transport (reversible), no gene assigned. NOTES: added after the Biolog update (PR #149); N-phosphocreatine_P Source
- H2O + O(4)-phospho-L-tyrosine => L-tyrosine + phosphate in the cytoplasm. acid phosphatase / phosphotransferase, no gene assigned. NOTES: added after the Biolog update (PR #149); rhea:30863;O(4)-phospho-L-tyrosine_P Source
- H+ [extracellular] + triphosphate [extracellular] => H+ [cytoplasm] + triphosphate [cytoplasm]. Tripolyphosphate transport in via proton symport, no gene assigned. NOTES: added after the Biolog update (PR #149); seed:rxn05717;triphosphate_P Source
- H+ [cytoplasm] + triphosphate [cytoplasm] => H+ [extracellular] + triphosphate [extracellular]. Tripolyphosphate transport in via proton symport (reversible), no gene assigned. NOTES: added after the Biolog update (PR #149); seed:rxn05717;triphosphate_P Source
- H2O + triphosphate => pmet_r_4403 in the cytoplasm. Triphosphate phosphohydrolase (arm), encoded by I2H590_TETBL or I2H4P7_TETBL.
- H2O + cytidine 2'-phosphate => cytidine + phosphate in the cytoplasm. alkaline phosphatase (EC 3.1.3.-), no gene assigned. NOTES: added after the Biolog update (PR #149); rhea:37351;cytidine 2'-phosphate_P Source
- H+ [extracellular] + cytidine 2'-phosphate [extracellular] => H+ [cytoplasm] + cytidine 2'-phosphate [cytoplasm]. Cytidine- 2'- Monophosphate transport in via proton symport, no gene assigned. NOTES: added after the Biolog update (PR #149); seed:rxn05724;cytidine 2'-phosphate_P Source
- H+ [cytoplasm] + cytidine 2'-phosphate [cytoplasm] => H+ [extracellular] + cytidine 2'-phosphate [extracellular]. Cytidine- 2'- Monophosphate transport in via proton symport (reversible), no gene assigned. NOTES: added after the Biolog update (PR #149); seed:rxn05724;cytidine 2'-phosphate_P Source
- H2O + 2',3'-cyclic UMP => H+ + uridine 2'-phosphate in the cytoplasm. cyclic phosphodiesterase (EC 3.1.4.37), no gene assigned. NOTES: added after the Biolog update (PR #149); rhea:37239;2',3'-cyclic UMP_P Source
- H+ [extracellular] + 2',3'-cyclic UMP [extracellular] => H+ [cytoplasm] + 2',3'-cyclic UMP [cytoplasm]. 2',3'-Cyclic UMP transport in via proton symport, no gene assigned. NOTES: added after the Biolog update (PR #149); seed:rxn11402;2',3'-cyclic UMP_P Source
- H+ [cytoplasm] + 2',3'-cyclic UMP [cytoplasm] => H+ [extracellular] + 2',3'-cyclic UMP [extracellular]. 2',3'-Cyclic UMP transport in via proton symport (reversible), no gene assigned. NOTES: added after the Biolog update (PR #149); seed:rxn11402;2',3'-cyclic UMP_P Source
- H2O + 3-sulfino-L-alanine => L-alanine + sulphite in the cytoplasm. 3-Sulfino-L-alanine 4-carboxy-lyase (EC 3.13.1.-), no gene assigned. NOTES: added after the Biolog update (PR #149); rhea:28278;3-sulfino-L-alanine_S Source
- H+ [extracellular] + 3-sulfino-L-alanine [extracellular] => H+ [cytoplasm] + 3-sulfino-L-alanine [cytoplasm]. 3-Sulfino-L-alanine transport via proton antiport, no gene assigned. NOTES: added after the Biolog update (PR #149); seed:rxn12567;3-sulfino-L-alanine_S Source
- H+ [cytoplasm] + 3-sulfino-L-alanine [cytoplasm] => H+ [extracellular] + 3-sulfino-L-alanine [extracellular]. 3-Sulfino-L-alanine transport via proton antiport (reversible), no gene assigned. NOTES: added after the Biolog update (PR #149); seed:rxn12567;3-sulfino-L-alanine_S Source